Protein pupylation in Phytohabitans suffuscus

Class: Protein modification. Proteins placed by automatic annotation (unreviewed entries).

Other members. Genes: pafA (Psuf_087310, A0A6F8YZQ6)
